Target: A6I4C2
Organism: Rattus norvegicus (translated from human by orthology)
Identifier: A6I4C2

Regulation collected from pathway and interaction resources:
Binding partners, no direction known: A6JK76 [HuRI, IntAct; PMID 25416956, 32296183]; Ace2 [BioGRID, HINT; PMID 39159813, 36384914, 37684251, 888800000967]; D3ZNY7 [HuRI, IntAct; PMID 25416956, 32296183]; Krtap10-1 [HuRI, IntAct; PMID 25416956, 32296183]; Krtap10-10l2 [HuRI, IntAct; PMID 25416956, 32296183]; Krtap10-1l1 [HuRI, IntAct; PMID 25416956, 32296183]; Krtap10-8l1 [HuRI, IntAct; PMID 25416956, 32296183]; Krtap10-9 [HuRI, IntAct; PMID 25416956, 32296183]